Organism: Raphanus raphanistrum
Source: PlantRegMap
Method: promoter scan with the factor's binding motif, no further support

Genes with the motif in their promoter (311):
RrC10005_p1, RrC1003_p1, RrC1011_p1, RrC10160_p1, RrC1024_p4, RrC1037_p4, RrC10569_p1, RrC10644_p2, RrC10808_p1, RrC10890_p2, RrC10951_p1, RrC10959_p1, RrC11100_p1, RrC1110_p6, RrC1111_p8, RrC11179_p1, RrC11222_p2, RrC11309_p1, RrC11310_p1, RrC11465_p1, RrC11492_p1, RrC1165_p6, RrC1175_p2, RrC1178_p3, RrC11813_p2,
RrC11818_p1, RrC11985_p2, RrC12155_p1, RrC12199_p1, RrC1220_p2, RrC12217_p1, RrC12363_p2, RrC12564_p1, RrC127_p9, RrC1290_p1, RrC12928_p1, RrC1294_p1, RrC12982_p1, RrC13114_p1, RrC13154_p2, RrC131_p6, RrC13278_p2, RrC132_p10, RrC1339_p3, RrC13426_p1, RrC1345_p1, RrC134_p5, RrC13575_p2, RrC1358_p4, RrC13617_p1,
RrC1367_p4, RrC13766_p1, RrC13802_p1, RrC13818_p2, RrC1382_p5, RrC138_p3, RrC13954_p1, RrC13988_p2, RrC14010_p4, RrC14138_p1, RrC14172_p3, RrC1418_p4, RrC14447_p1, RrC14579_p1, RrC146_p4, RrC14760_p1, RrC149_p6, RrC15095_p2, RrC1513_p4, RrC15236_p1, RrC15265_p1, RrC15274_p1, RrC15329_p1, RrC1554_p9, RrC15640_p2,
RrC1567_p2, RrC157_p10, RrC15828_p1, RrC1597_p2, RrC16086_p1, RrC1645_p2, RrC1649_p4, RrC1653_p7, RrC168_p7, RrC1734_p2, RrC17381_p1, RrC17519_p2, RrC17519_p3, RrC1756_p6, RrC17625_p2, RrC17719_p2, RrC17834_p1, RrC18270_p1, RrC183_p4, RrC18433_p1, RrC18466_p1, RrC1869_p4, RrC18817_p2, RrC1885_p4, RrC18868_p1,
RrC1891_p3, RrC1891_p4, RrC1898_p1, RrC19135_p1, RrC19232_p1, RrC1936_p3, RrC19494_p1, RrC19502_p1, RrC19662_p2, RrC1974_p1, RrC19751_p1, RrC19903_p1, RrC20292_p1, RrC20515_p3, RrC2055_p5, RrC2065_p3, RrC2165_p3, RrC21730_p1, RrC2181_p6, RrC21954_p2, RrC22020_p1, RrC22456_p1, RrC2263_p1, RrC2265_p2, RrC22675_p2,
RrC2281_p2, RrC23136_p1, RrC23180_p1, RrC2318_p2, RrC232_p6, RrC23920_p1, RrC2433_p1, RrC2472_p1, RrC24751_p1, RrC2526_p3, RrC252_p3, RrC2559_p2, RrC2564_p2, RrC2626_p3, RrC2661_p2, RrC2664_p1, RrC2685_p2, RrC26881_p1, RrC269_p10, RrC27347_p1, RrC2766_p2, RrC28070_p1, RrC28414_p1, RrC28530_p1, RrC28806_p1,
RrC2887_p3, RrC2887_p4, RrC28987_p1, RrC2903_p1, RrC2910_p2, RrC2918_p2, RrC29235_p1, RrC29370_p1, RrC2950_p3, RrC2978_p1, RrC297_p3, RrC29923_p1, RrC3007_p3, RrC3010_p2, RrC3021_p1, RrC3030_p1, RrC30511_p1, RrC3060_p3, RrC3227_p2, RrC3229_p1, RrC32318_p1, RrC323_p5, RrC325_p3, RrC32923_p1, RrC3306_p5,
RrC3351_p1, RrC3369_p1, RrC3389_p1, RrC3414_p1, RrC3456_p2, RrC346_p6, RrC3504_p2, RrC358_p3, RrC359_p10, RrC3608_p1, RrC36217_p1, RrC362_p6, RrC3642_p3, RrC37152_p1, RrC3783_p4, RrC3785_p2, RrC3806_p3, RrC38166_p1, RrC387_p3, RrC3897_p3, RrC401_p9, RrC402_p3, RrC406_p3, RrC4084_p2, RrC4115_p1,
RrC4125_p1, RrC4126_p3, RrC4129_p2, RrC41758_p1, RrC41_p13, RrC4243_p1, RrC4315_p2, RrC4379_p1, RrC4395_p4, RrC4565_p2, RrC456_p8, RrC4594_p5, RrC465_p2, RrC4661_p1, RrC4667_p4, RrC4704_p1, RrC4725_p1, RrC4774_p1, RrC47769_p1, RrC4809_p1, RrC4845_p2, RrC488_p2, RrC4894_p1, RrC490_p9, RrC494_p7,
RrC4955_p2, RrC5003_p1, RrC501_p2, RrC50879_p1, RrC5087_p1, RrC5097_p1, RrC509_p6, RrC511_p3, RrC5133_p1, RrC5141_p1, RrC530_p5, RrC5385_p1, RrC5401_p3, RrC5533_p1, RrC5563_p1, RrC569_p4, RrC5733_p1, RrC574_p3, RrC577_p2, RrC5830_p1, RrC5837_p1, RrC58_p8, RrC5_p9, RrC6034_p2, RrC6183_p1,
RrC628_p6, RrC6291_p2, RrC6308_p3, RrC6312_p2, RrC6314_p1, RrC63612_p1, RrC6506_p1, RrC6720_p1, RrC674_p9, RrC6778_p2, RrC678_p3, RrC678_p6, RrC6835_p2, RrC6898_p3, RrC7113_p2, RrC7185_p3, RrC7245_p2, RrC7284_p1, RrC7349_p1, RrC7561_p2, RrC75_p6, RrC75_p7, RrC760_p7, RrC761_p3, RrC7661_p1,
RrC769_p7, RrC76_p2, RrC7720_p1, RrC7730_p1, RrC7851_p1, RrC7900_p3, RrC8016_p1, RrC808_p3, RrC80_p15, RrC811_p6, RrC8197_p1, RrC8330_p2, RrC8464_p1, RrC8629_p3, RrC862_p4, RrC873_p5, RrC8800_p1, RrC8881_p1, RrC8930_p2, RrC9071_p2, RrC90_p2, RrC9133_p2, RrC91_p3, RrC924_p3, RrC931_p2,
RrC945_p3, RrC945_p4, RrC9516_p1, RrC9639_p1, RrC9686_p1, RrC9690_p1, RrC9877_p1, RrC9917_p2, RrC991_p4, RrC992_p7, RrC9948_p1

Regulon: RrC17018_p1 targets
